FMN biosynthesis in Variovorax gossypii

Class: Cofactor biosynthesis. Proteins placed by automatic annotation (unreviewed entries).

Sub-pathway: FMN from riboflavin (ATP route)
Step 1 of 1: riboflavin kinase (EC 2.7.1.26); FAD synthase (EC 2.7.7.2). Genes: EJP69_11860 (A0A3S0J6Q4)
  riboflavin + ATP = FMN + ADP + H(+) [RHEA:14357]
  FMN + ATP + H(+) = FAD + diphosphate [RHEA:17237]
